Biotin biosynthesis in Microcystis panniformis FACHB-1757

Class: Cofactor biosynthesis. Proteins placed by automatic annotation (unreviewed entries).

Sub-pathway: biotin from 7,8-diaminononanoate
Step 1 of 2. Genes: VL20_5863 (A0A0K1S9J3)
  (7R,8S)-8-amino-7-(carboxyamino)nonanoate + ATP = (4R,5S)-dethiobiotin + ADP + phosphate + H(+) [RHEA:63684]
Step 2 of 2: biotin synthase (EC 2.8.1.6). Genes: bioB (VL20_6114, A0A0K1S9T7)
  (4R,5S)-dethiobiotin + (sulfur carrier)-SH + 2 reduced [2Fe-2S]-[ferredoxin] + 2 S-adenosyl-L-methionine = (sulfur carrier)-H + biotin + 2 5'-deoxyadenosine + 2 L-methionine + 2 oxidized [2Fe-2S]-[ferredoxin] [RHEA:22060]

Not placed at a step:
Member: 8-amino-7-oxononanoate synthase (EC 2.3.1.47). Genes: VL20_2899 (A0A0K1S1B4)
  6-carboxyhexanoyl-[ACP] + L-alanine + H(+) = (8S)-8-amino-7-oxononanoate + holo-[ACP] + CO2 [RHEA:42288]
Member: 8-amino-7-oxononanoate carboxylating dehydrogenase (EC 2.6.1.121). Genes: bioU (VL20_1628, A0A0K1RY17)
  (8S)-8-amino-7-oxononanoate + L-lysyl-[protein] + NADH + H(+) = N(6)-[(2S,3R)-2-amino-8-carboxyoctan-3-yl]-L-lysyl-[protein] + NAD(+) + H2O [RHEA:63672]
  N(6)-[(2S,3R)-2-amino-8-carboxyoctan-3-yl]-L-lysyl-[protein] + CO2 + NADP(+) + H2O = (7R,8S)-8-amino-7-(carboxyamino)nonanoate + (S)-2-amino-6-oxohexanoyl-[protein] + NADPH + 3 H(+) [RHEA:63668]
  (8S)-8-amino-7-oxononanoate + L-lysyl-[protein] + CO2 = (7R,8S)-8-amino-7-(carboxyamino)nonanoate + (S)-2-amino-6-oxohexanoyl-[protein] + 2 H(+) [RHEA:63660]
  (8S)-8-amino-7-oxononanoate + L-lysyl-[protein] + NADPH + H(+) = N(6)-[(2S,3R)-2-amino-8-carboxyoctan-3-yl]-L-lysyl-[protein] + NADP(+) + H2O [RHEA:63664]
  N(6)-[(2S,3R)-2-amino-8-carboxyoctan-3-yl]-L-lysyl-[protein] + CO2 + NAD(+) + H2O = (7R,8S)-8-amino-7-(carboxyamino)nonanoate + (S)-2-amino-6-oxohexanoyl-[protein] + NADH + 3 H(+) [RHEA:63676]
